L-proline biosynthesis in Vibrio ezurae NBRC 102218

Class: Amino-acid biosynthesis. Proteins placed by automatic annotation (unreviewed entries).

Sub-pathway: L-glutamate 5-semialdehyde from L-glutamate
Step 1 of 2: glutamate 5-kinase (EC 2.7.2.11). Genes: proB (VEZ01S_01_01570, U3CJK0)
  L-glutamate + ATP = L-glutamyl 5-phosphate + ADP [RHEA:14877]
Step 2 of 2: glutamate-5-semialdehyde dehydrogenase (EC 1.2.1.41). Genes: proA (VEZ01S_01_01560, U3AYT3)
  L-glutamate 5-semialdehyde + phosphate + NADP(+) = L-glutamyl 5-phosphate + NADPH + H(+) [RHEA:19541]

Sub-pathway: L-proline from L-glutamate 5-semialdehyde
Step 1 of 1: pyrroline-5-carboxylate reductase (EC 1.5.1.2). Genes: proC (VEZ01S_04_00510, U3CBA0)
  L-proline + NADP(+) = (S)-1-pyrroline-5-carboxylate + NADPH + 2 H(+) [RHEA:14109]
  L-proline + NAD(+) = (S)-1-pyrroline-5-carboxylate + NADH + 2 H(+) [RHEA:14105]
